Pathway: Fructose and mannose metabolism - Leclercia sp. W17
KEGG pathway lee00051
Organism: Leclercia sp. W17 (Prokaryotes > Bacteria > Enterobacteria > Leclercia)
Derived from the reference map by orthology, which does not show that the pathway is active here.
Class: Metabolism > Carbohydrate metabolism

## GDP-Man biosynthesis, Fru-6P => GDP-Man (module M01000, complete in this genome)
1. D-Fructose 6-phosphate <=> D-Mannose 6-phosphate. D-Mannose 6-phosphate <=> D-Fructose 6-phosphate (R00772, EC 5.3.1.8). Catalysed by mannose-6-phosphate isomerase: DVA44_13130.
2. D-Mannose 6-phosphate <=> D-Mannose 1-phosphate (R01818, EC 5.4.2.8). Catalysed by phosphomannomutase: DVA44_07890.
3. D-Mannose 1-phosphate => GDP-mannose. GTP + D-Mannose 1-phosphate <=> Diphosphate + GDP-mannose (R00885, EC 2.7.7.13). Catalysed by mannose-1-phosphate guanylyltransferase: DVA44_07885.

## GDP-L-Fuc biosynthesis, GDP-Man => GDP-L-Fuc (module M01016, complete in this genome)
1. GDP-mannose => GDP-4-dehydro-6-deoxy-D-mannose. GDP-mannose <=> GDP-4-dehydro-6-deoxy-D-mannose + H2O (R00888, EC 4.2.1.47). Catalysed by GDPmannose 4,6-dehydratase: gmd (DVA44_07865).
2. GDP-4-dehydro-6-deoxy-D-mannose => GDP-L-fucose. GDP-L-fucose + NADP+ <=> GDP-4-dehydro-6-deoxy-D-mannose + NADPH + H+ (R05692, EC 1.1.1.271). Catalysed by GDP-L-fucose synthase: DVA44_07870.

## Further reactions
- D-Fructose => D-Fructose 6-phosphate. ATP + D-Fructose <=> ADP + D-Fructose 6-phosphate (R00760, EC 2.7.1.4). Catalysed by fructokinase: DVA44_18845.
- D-Fructose 6-phosphate => D-Fructose 1,6-bisphosphate. ATP + D-Fructose 6-phosphate <=> ADP + D-Fructose 1,6-bisphosphate (R00756, EC 2.7.1.11). Catalysed by 6-phosphofructokinase 1: pfkA (DVA44_23175); 6-phosphofructokinase 2: DVA44_14120.
- D-Fructose 1,6-bisphosphate => D-Fructose 6-phosphate. D-Fructose 1,6-bisphosphate + H2O <=> D-Fructose 6-phosphate + Orthophosphate (R00762, EC 3.1.3.11). Catalysed by fructose-1,6-bisphosphatase II: glpX (DVA44_23135); fructose-1,6-bisphosphatase I: DVA44_21450.
- D-Fructose 1,6-bisphosphate <=> D-Glyceraldehyde 3-phosphate. D-Fructose 1,6-bisphosphate <=> Glycerone phosphate + D-Glyceraldehyde 3-phosphate (R01068, EC 4.1.2.13). Catalysed by fructose-bisphosphate aldolase, class II: DVA44_04090, DVA44_22170; fructose-bisphosphate aldolase, class I: DVA44_07680.
- D-Glyceraldehyde 3-phosphate <=> Glycerone phosphate (R01015, EC 5.3.1.1). Catalysed by triosephosphate isomerase (TIM): DVA44_23155.
- D-Fructose 1-phosphate <=> Glycerone phosphate + D-Glyceraldehyde (R02568, EC 4.1.2.13). Catalysed by fructose-bisphosphate aldolase, class II: DVA44_04090, DVA44_22170; fructose-bisphosphate aldolase, class I: DVA44_07680.
- D-Fructose 1-phosphate => D-Fructose 1,6-bisphosphate. ATP + D-Fructose 1-phosphate <=> ADP + D-Fructose 1,6-bisphosphate (R13203, EC 2.7.1.56). Catalysed by 1-phosphofructokinase: DVA44_07385.
- D-Fructose => D-Fructose 1-phosphate. Protein N(pi)-phospho-L-histidine + D-Fructose <=> Protein histidine + D-Fructose 1-phosphate (R03232, EC 2.7.1.202). Catalysed by fructose PTS system EIIA component: DVA44_19095; fructose PTS system EIIB component: DVA44_19100; fructose PTS system EIIBC or EIIC component: DVA44_07390, DVA44_19105.
- D-Mannose => D-Mannose 6-phosphate. Protein N(pi)-phospho-L-histidine + D-Mannose <=> Protein histidine + D-Mannose 6-phosphate (R02630, EC 2.7.1.191). Catalysed by mannose PTS system EIIAB component: DVA44_09420; mannose PTS system EIIC component: DVA44_09415; mannose PTS system EIID component: DVA44_09410.
- 2-(alpha-D-Mannosyl)-3-phosphoglycerate => 2-O-(alpha-D-Mannosyl)-D-glycerate. 2-(alpha-D-Mannosyl)-3-phosphoglycerate + H2O <=> 2-O-(alpha-D-Mannosyl)-D-glycerate + Orthophosphate (R05790, EC 3.1.3.70). Catalysed by mannosyl-3-phosphoglycerate phosphatase: DVA44_08215.
- L-Rhamnose <=> L-Rhamnulose (R02437, EC 5.3.1.14). Catalysed by L-rhamnose isomerase: rhaA (DVA44_23230).
- L-Rhamnulose => L-Rhamnulose 1-phosphate. ATP + L-Rhamnulose <=> ADP + L-Rhamnulose 1-phosphate (R03014, EC 2.7.1.5). Catalysed by rhamnulokinase: DVA44_23225.
- L-Rhamnulose 1-phosphate => (S)-Lactaldehyde + Glycerone phosphate. L-Rhamnulose 1-phosphate <=> Glycerone phosphate + (S)-Lactaldehyde (R02263, EC 4.1.2.19). Catalysed by rhamnulose-1-phosphate aldolase: DVA44_23235.
- alpha-D-Glucose <=> D-Fructose (R00878, EC 5.3.1.5). Catalysed by xylose isomerase: xylA (DVA44_00755).
- D-Sorbitol => Sorbitol 6-phosphate. Protein N(pi)-phospho-L-histidine + D-Sorbitol <=> Protein histidine + Sorbitol 6-phosphate (R05820, EC 2.7.1.198). Catalysed by glucitol/sorbitol PTS system EIIA component: DVA44_05010; glucitol/sorbitol PTS system EIIB component: srlE (DVA44_05015); glucitol/sorbitol PTS system EIIC component: srlA (DVA44_05020).
- Sorbitol 6-phosphate <=> D-Fructose 6-phosphate. Sorbitol 6-phosphate + NAD+ <=> D-Fructose 6-phosphate + NADH + H+ (R07133, EC 1.1.1.140). Catalysed by sorbitol-6-phosphate 2-dehydrogenase: DVA44_05005.
- D-Allulose 6-phosphate <=> D-Fructose 6-phosphate (R09031, EC 5.1.3.-). Catalysed by D-allulose-6-phosphate 3-epimerase: DVA44_19090.
- D-Mannitol 1-phosphate <=> D-Fructose 6-phosphate. D-Mannitol 1-phosphate + NAD+ <=> D-Fructose 6-phosphate + NADH + H+ (R00758, EC 1.1.1.17). Catalysed by mannitol-1-phosphate 5-dehydrogenase: DVA44_00630.
- D-Mannitol 1-phosphate <=> Mannitol. D-Mannitol 1-phosphate + H2O <=> Mannitol + Orthophosphate (R02167, EC 3.1.3.22). Catalysed by mannitol-1-/sugar-/sorbitol-6-phosphatase: DVA44_06930; mannitol-1-/sugar-/sorbitol-6-/2-deoxyglucose-6-phosphatase: DVA44_14140.
- Mannitol => D-Mannitol 1-phosphate. Protein N(pi)-phospho-L-histidine + Mannitol <=> Protein histidine + D-Mannitol 1-phosphate (R02704, EC 2.7.1.197). Catalysed by mannitol PTS system EIICBA or EIICB component: DVA44_00635.

## Modules complete in this genome
- GDP-L-Fuc biosynthesis, GDP-Man => GDP-L-Fuc (M01016)
- GDP-Man biosynthesis, Fru-6P => GDP-Man (M01000)
